One subsystem of AGORA2 Pseudomonas aeruginosa MPAO1 P2, a genome-scale metabolic model of Pseudomonas aeruginosa MPAO1 P2, version 2.01: 28 reactions and 37 genes.
Reactions are grouped by the subsystem they have in other AGORA2 strains.

- chorismate + L-glutamine => 4-amino-4-deoxychorismate + L-glutamate in the cytoplasm. 4-amino-4-deoxychorismate synthase (EC 2.6.1.85), encoded by O1Q_RS39435 or O1Q_RS38205 or O1Q_RS39435 or O1Q_RS42150 or WP_003115247.1. MetaNetX MNXR30623.
- 4-amino-4-deoxychorismate => 4-Aminobenzoate + proton + Pyruvate in the cytoplasm. 4-aminobenzoate synthase (EC 4.1.3.38), encoded by WP_003113994.1 or O1Q_RS53190. MetaNetX MNXR467.
- 2-Amino-4-hydroxy-6-hydroxymethyl-7,8-dihydropteridine + 4-Aminobenzoate => Dihydropteroate + Water in the cytoplasm. dihydropteroate synthase (EC 2.5.1.15), encoded by WP_003113907.1 or O1Q_RS50050. MetaNetX MNXR1587.
- ATP + Dihydropteroate + L-glutamate => ADP + 7,8-Dihydrofolate + proton + hydrogenphosphate in the cytoplasm. dihydrofolate synthase (EC 6.3.2.12), encoded by O1Q_RS51650 and O1Q_RS51650. MetaNetX MNXR32670.
- 7,8-Dihydrofolate + Nicotinamide adenine dinucleotide phosphate <=> Folate + Nicotinamide adenine dinucleotide phosphate - reduced in the cytoplasm. dihydrofolate reductase (EC 1.5.1.3), encoded by O1Q_RS51260 or WP_003084430.1 or O1Q_RS55005. MetaNetX MNXR2269.
- 7,8-Dihydrofolate + proton + Nicotinamide adenine dinucleotide phosphate - reduced <=> Nicotinamide adenine dinucleotide phosphate + 5,6,7,8-Tetrahydrofolate in the cytoplasm. Dihydrofolate Reductase (EC 1.5.1.3), encoded by O1Q_RS51260 or WP_003084430.1 or O1Q_RS55005. Rhea 15012; KEGG R00939; MetaNetX MNXR97401.
- 5-formyltetrahydrofolate(2-) + L-glutamate <=> proton + N-Formyl-L-glutamate + 5,6,7,8-Tetrahydrofolate in the cytoplasm. 5-Formyltetrahydrofolate:L-glutamate N-formiminotransferase, encoded by O1Q_RS43835 or WP_003114642.1.
- ATP + L-glutamate + 5,6,7,8-Tetrahydrofolate => ADP + proton + hydrogenphosphate + Tetrahydrofolyl-[Glu](2) in the cytoplasm. TetrahydrofolateL-glutamate gamma-ligase (ADP-forming) (EC 6.3.2.17), encoded by O1Q_RS51650 and O1Q_RS51650. MetaNetX MNXR82872.
- 5-Formiminotetrahydrofolate + L-glutamate <=> N-Formimidoyl-L-glutamate + proton + 5,6,7,8-Tetrahydrofolate in the cytoplasm. Glutamate formiminotransferase (EC 2.1.2.5) @ Glutamate formyltransferase, encoded by O1Q_RS43835 or WP_003114642.1. MetaNetX MNXR32839.
- Glycine + Nicotinamide adenine dinucleotide + 5,6,7,8-Tetrahydrofolate => Carbon dioxide + 5,10-Methylenetetrahydrofolate + Nicotinamide adenine dinucleotide - reduced + Ammonium in the cytoplasm. Glycine Cleavage System (EC 2.1.2.10), encoded by WP_003112584.1 or O1Q_RS30705. MetaNetX MNXR83036.
- 5-Methyltetrahydrofolate + Nicotinamide adenine dinucleotide phosphate <=> 2 proton + 5,10-Methylenetetrahydrofolate + Nicotinamide adenine dinucleotide phosphate - reduced in the cytoplasm. methylenetetrahydrofolate reductase NADPH2 (EC 1.5.1.20), encoded by O1Q_RS52825. MetaNetX MNXR3645.
- 5,10-Methylenetetrahydrofolate + Nicotinamide adenine dinucleotide phosphate <=> 5,10-Methenyltetrahydrofolate + Nicotinamide adenine dinucleotide phosphate - reduced in the cytoplasm. Methylenetetrahydrofolate Dehydrogenase (NADP) (EC 1.5.1.5), encoded by O1Q_RS42345 and O1Q_RS42345. Rhea 22815; KEGG R01220; MetaNetX MNXR101749.
- 5-formyltetrahydrofolate(2-) + proton <=> Water + 5,10-Methenyltetrahydrofolate in the cytoplasm. aminomethyltransferase, encoded by O1Q_RS30705 or WP_003112584.1. MetaNetX MNXR2272.
- Water + 5,10-Methenyltetrahydrofolate <=> 10-Formyltetrahydrofolate + proton in the cytoplasm. Methenyltetrahydrofolate Cyclohydrolase (EC 3.5.4.9), encoded by O1Q_RS42345 and O1Q_RS42345. Rhea 23703; KEGG R01655; MetaNetX MNXR101748.
- 10-Formyltetrahydrofolate + ATP + 4 L-glutamate => 10-formyltetrahydrofolate-[Glu](5) + ADP + 3 Water + proton + hydrogenphosphate in the cytoplasm. Folylpolyglutamate Synthetase (10Fthf) (EC 6.3.2.17), encoded by O1Q_RS51650 and O1Q_RS51650. MetaNetX MNXR81305.
- 10-Formyltetrahydrofolate + Water => Formate + proton + 5,6,7,8-Tetrahydrofolate in the cytoplasm. formyltetrahydrofolate deformylase (EC 3.5.1.10), encoded by O1Q_RS44395 or WP_003096786.1 or O1Q_RS33710 or WP_003101174.1. MetaNetX MNXR2317.
- ATP + 7,8-Dihydrofolate + Formate <=> 10-Formyldihydrofolate + ADP + hydrogenphosphate in the cytoplasm. Formate:dihydrofolate ligase (ADP-forming), encoded by WP_003111415.1.
- N2-Formyl-N1-(5-phospho-D-ribosyl)glycinamide + 2 proton + 5,6,7,8-Tetrahydrofolate <=> N1-(5-Phospho-D-ribosyl)glycinamide + Water + 5,10-Methenyltetrahydrofolate in the cytoplasm. rxn03005, encoded by O1Q_RS30705 or WP_003112584.1.
- 2-Amino-4-hydroxy-6-hydroxymethyl-7,8-dihydropteridine diphosphate + 4-Aminobenzoate => Dihydropteroate + Diphosphate in the cytoplasm. dihydropteroate synthase (EC 2.5.1.15), encoded by WP_003113907.1 or O1Q_RS50050. MetaNetX MNXR69004.
- 7,8-dihydroneopterin 3-triphosphate(4-) + 3 Water => Dihydroneopterin + 2 proton + 3 hydrogenphosphate in the cytoplasm. alkaline phosphatase (Dihydroneopterin) (EC 3.1.3.1), encoded by O1Q_RS45050 or WP_003113164.1. MetaNetX MNXR603.
- Dihydroneopterin => 2-Amino-4-hydroxy-6-hydroxymethyl-7,8-dihydropteridine + glycolaldehyde in the cytoplasm. dihydroneopterin aldolase (EC 4.1.2.25), encoded by WP_003099587.1 or O1Q_RS39740. MetaNetX MNXR1567.
- 2-Amino-4-hydroxy-6-hydroxymethyl-7,8-dihydropteridine + ATP => 2-Amino-4-hydroxy-6-hydroxymethyl-7,8-dihydropteridine diphosphate + AMP + proton in the cytoplasm. 2-amino-4-hydroxy-6-hydroxymethyldihydropteridine diphosphokinase (EC 2.7.6.3), encoded by O1Q_RS49930 or O1Q_RS39735. MetaNetX MNXR55638.
- meso-2,6-Diaminoheptanedioate + Water + Nicotinamide adenine dinucleotide phosphate <=> proton + L-2-Amino-6-oxopimelate + Nicotinamide adenine dinucleotide phosphate - reduced + Ammonium in the cytoplasm. Meso-diaminopimelate D-dehydrogenase (EC 1.4.1.16), encoded by WP_003094817.1. MetaNetX MNXR93769.
- 5-formyltetrahydrofolate(2-) + ATP => ADP + 5,10-Methenyltetrahydrofolate + hydrogenphosphate in the cytoplasm. 5-Formethyltetrahydrofolate Cyclo-Ligase (EC 6.3.3.2), encoded by WP_003096321.1 or O1Q_RS35340 or WP_003113559.1 or WP_003084901.1. Rhea 10491; KEGG R02301; MetaNetX MNXR99668.
- GTP + Water => Formamidopyrimidine nucleoside triphosphate in the cytoplasm. GTP 7, 8-8, 9-Dihydrolase (EC 3.5.4.16), encoded by O1Q_RS55755 or O1Q_RS51255 or O1Q_RS43595. MetaNetX MNXR2834.
- Formamidopyrimidine nucleoside triphosphate + Water => 2,5-Diaminopyrimidine nucleoside triphosphate + Formate + proton in the cytoplasm. Formamidopyrimidine Nucleoside Triphosphate 7, 8-8, 9-Dihydrolase (EC 3.5.4.16), encoded by O1Q_RS51255 or O1Q_RS55755 or O1Q_RS43595. MetaNetX MNXR85297.
- 2,5-Diaminopyrimidine nucleoside triphosphate => 2,5-Diamino-6-(5-triphosphoryl-3,4-trihydroxy-2-oxopentyl)- amino-4-oxopyrimidine in the cytoplasm. GTP 7, 8-8, 9-Dihydrolase (EC 3.5.4.16), encoded by O1Q_RS55755 or O1Q_RS51255 or O1Q_RS43595. MetaNetX MNXR74388.
- 7,8-dihydroneopterin 3-triphosphate(4-) + Water => 2,5-Diamino-6-(5-triphosphoryl-3,4-trihydroxy-2-oxopentyl)- amino-4-oxopyrimidine in the cytoplasm. 2-Amino-4-Hydroxy-6- (Erythro-1, 2, 3-Trihydroxypropyl) Dihydropteridine Triphosphate 7, 8-8, 9-Dihydrolase (EC 3.5.4.16), encoded by O1Q_RS51255 or O1Q_RS55755 or O1Q_RS43595. MetaNetX MNXR74304.

Genes: O1Q_RS43835, WP_003114642.1, WP_003113994.1, O1Q_RS53190, O1Q_RS39435, O1Q_RS38205, O1Q_RS42150, WP_003115247.1, O1Q_RS45050, WP_003113164.1, WP_003094817.1, O1Q_RS51260, WP_003084430.1, O1Q_RS55005, O1Q_RS51650, WP_003099587.1, O1Q_RS39740, WP_003113907.1, O1Q_RS50050, WP_003111415.1, O1Q_RS30705, WP_003112584.1, WP_003096321.1, O1Q_RS35340, WP_003113559.1, WP_003084901.1, O1Q_RS44395, WP_003096786.1, O1Q_RS33710, WP_003101174.1, O1Q_RS49930, O1Q_RS39735, O1Q_RS52825, O1Q_RS42345, O1Q_RS55755, O1Q_RS51255, O1Q_RS43595

Subsystem: Folate metabolism